Galactose metabolism in Heyndrickxia sporothermodurans

Class: Carbohydrate metabolism. Proteins placed by automatic annotation (unreviewed entries).

Member: UDP-glucose 4-epimerase (EC 5.1.3.2). Genes: B4102_2864 (A0A150L724), B4102_1959 (A0A150LB33), B4102_2080 (A0A150LIE1)
  UDP-alpha-D-glucose = UDP-alpha-D-galactose [RHEA:22168]
